Organism: Medicago truncatula
Source: MtruncatulaCyc table of 20230103 (computationally predicted pathway/genome database)

Reaction steps:
1. 4-coumarate + coenzyme A + ATP => (E)-4-coumaroyl-CoA + AMP + diphosphate (EC 6.2.1.12)
   enzyme: 4-coumarate--CoA ligase, encoded by MtrunA17_Chr1g0180541, MtrunA17_Chr1g0180551, MtrunA17_Chr2g0334121, MtrunA17_Chr2g0334131, MtrunA17_Chr3g0109731, MtrunA17_Chr4g0000461, MtrunA17_Chr4g0028421, MtrunA17_Chr4g0028431, MtrunA17_Chr4g0028441, MtrunA17_Chr4g0028451, MtrunA17_Chr4g0072561, MtrunA17_Chr5g0395431
2. L-quinate + (E)-4-coumaroyl-CoA => trans-5-O-(4-coumaroyl)-D-quinate + coenzyme A (EC 2.3.1.133)
   enzyme: hydroxycinnamoyl-CoA quinate hydroxycinnamoyltransferase, encoded by MtrunA17_Chr1g0169471, MtrunA17_Chr7g0252761
3. H+ + trans-5-O-(4-coumaroyl)-D-quinate + dioxygen + NADPH => chlorogenate + H2O + NADP+ (EC 1.14.13.36)
   enzyme: trans-5-O-(4-coumaroyl)-D-quinate,NADPH:oxygen oxidoreductase (3-hydroxylating), encoded by MtrunA17_Chr1g0200951
4. chlorogenate + coenzyme A <=> (E)-caffeoyl-CoA + L-quinate (EC 2.3.1)
   enzyme: hydroxycinnamoyl CoA quinate transferase, encoded by MtrunA17_Chr7g0274021
5. shikimate + (E)-4-coumaroyl-CoA => 4-coumaroylshikimate + coenzyme A (EC 2.3.1.133)
   enzyme: shikimate O-hydroxycinnamoyltransferase, encoded by MtrunA17_Chr2g0302471, MtrunA17_Chr2g0311401, MtrunA17_Chr2g0311411, MtrunA17_Chr2g0334001, MtrunA17_Chr3g0087401, MtrunA17_Chr3g0097831, MtrunA17_Chr3g0097841, MtrunA17_Chr3g0097851, MtrunA17_Chr3g0134041, MtrunA17_Chr3g0134061, MtrunA17_Chr3g0134071, MtrunA17_Chr3g0134091, MtrunA17_Chr3g0134111, MtrunA17_Chr4g0001781, MtrunA17_Chr4g0001791, MtrunA17_Chr4g0001801, MtrunA17_Chr4g0001811, MtrunA17_Chr4g0001861, MtrunA17_Chr4g0004691, MtrunA17_Chr4g0004701, MtrunA17_Chr4g0005941, MtrunA17_Chr4g0010311, MtrunA17_Chr4g0010331, MtrunA17_Chr4g0010351, MtrunA17_Chr4g0010361, MtrunA17_Chr4g0053081, MtrunA17_Chr4g0053091, MtrunA17_Chr4g0053111, MtrunA17_Chr6g0463331, MtrunA17_Chr6g0467861, MtrunA17_Chr7g0224121, MtrunA17_Chr7g0252771, MtrunA17_Chr7g0253501, MtrunA17_Chr7g0253521, MtrunA17_Chr7g0253531, MtrunA17_Chr8g0353901, MtrunA17_Chr8g0354371, MtrunA17_Chr8g0359251, MtrunA17_Chr8g0371821, MtrunA17_Chr8g0371851
   follows step 1
6. 4-coumaroylshikimate + NADPH + dioxygen + H+ => 5-O-caffeoylshikimate + NADP+ + H2O (EC 1.14.13.36)
   enzyme: p-coumaroyl ester 3'-hydroxylase, encoded by MtrunA17_Chr1g0200951
7. 5-O-caffeoylshikimate + coenzyme A => (E)-caffeoyl-CoA + shikimate (EC 2.3.1)
   enzyme: caffeoyl-CoA:shikimate O-(hydroxycinnamoyl)transferase, encoded by MtrunA17_Chr3g0113181, MtrunA17_Chr5g0436621, MtrunA17_Chr7g0224131
8. S-adenosyl-L-methionine + (E)-caffeoyl-CoA => H+ + feruloyl-CoA + S-adenosyl-L-homocysteine (EC 2.1.1.104)
   enzyme: caffeoyl-CoA O-methyltransferase, encoded by MtrunA17_Chr1g0178171, MtrunA17_Chr2g0312921, MtrunA17_Chr4g0044581, MtrunA17_Chr4g0053021, MtrunA17_Chr4g0053031, MtrunA17_Chr4g0053241, MtrunA17_Chr4g0053331, MtrunA17_Chr6g0487981, MtrunA17_Chr8g0344401, MtrunA17_Chr8g0389361
   follows step 4
9. H+ + feruloyl-CoA + NADPH => coniferaldehyde + NADP+ + coenzyme A (EC 1.2.1.44)
   enzyme: cinnamoyl-CoA reductase, encoded by MtrunA17_Chr4g0002661, MtrunA17_Chr4g0002961, MtrunA17_Chr8g0364241
10. H+ + coniferaldehyde + NADPH + dioxygen => 5-hydroxy-coniferaldehyde + NADP+ + H2O (EC 1.14.13)
   enzyme: coniferyl aldehyde 5-hydroxylase, encoded by MtrunA17_Chr4g0028321, MtrunA17_Chr4g0035921, MtrunA17_Chr5g0405001, MtrunA17_Chr8g0372251
11. S-adenosyl-L-methionine + 5-hydroxy-coniferaldehyde => H+ + S-adenosyl-L-homocysteine + sinapaldehyde (EC 2.1.1.68)
   no enzyme is linked to this step in the database
12. sinapaldehyde + NADPH + H+ => sinapyl alcohol + NADP+ (EC 1.1.1.195)
   no enzyme is linked to this step in the database
13. coniferaldehyde + NADPH + H+ => coniferyl alcohol + NADP+ (EC 1.1.1.195, 1.1.1.194)
   enzyme: coniferyl alcohol dehydrogenase, encoded by MtrunA17_Chr2g0292971, MtrunA17_Chr3g0079821, MtrunA17_Chr4g0051541, MtrunA17_Chr4g0051551
   follows step 9
14. (E)-4-coumaroyl-CoA + NADPH + H+ => 4-coumaraldehyde + NADP+ + coenzyme A (EC 1.2.1.44)
   enzyme: coumaroyl coenzyme A reductase, encoded by MtrunA17_Chr5g0411071
   follows step 1
15. 4-coumaraldehyde + NADPH + H+ => 4-coumaryl alcohol + NADP+ (EC 1.1.1.195)
   no enzyme is linked to this step in the database

Genes (81): MtrunA17_Chr1g0180541, MtrunA17_Chr1g0180551, MtrunA17_Chr2g0334121, MtrunA17_Chr2g0334131, MtrunA17_Chr3g0109731, MtrunA17_Chr4g0000461, MtrunA17_Chr4g0028421, MtrunA17_Chr4g0028431, MtrunA17_Chr4g0028441, MtrunA17_Chr4g0028451, MtrunA17_Chr4g0072561, MtrunA17_Chr5g0395431, MtrunA17_Chr1g0169471, MtrunA17_Chr7g0252761, MtrunA17_Chr1g0200951, MtrunA17_Chr7g0274021, MtrunA17_Chr2g0302471, MtrunA17_Chr2g0311401, MtrunA17_Chr2g0311411, MtrunA17_Chr2g0334001, MtrunA17_Chr3g0087401, MtrunA17_Chr3g0097831, MtrunA17_Chr3g0097841, MtrunA17_Chr3g0097851, MtrunA17_Chr3g0134041, MtrunA17_Chr3g0134061, MtrunA17_Chr3g0134071, MtrunA17_Chr3g0134091, MtrunA17_Chr3g0134111, MtrunA17_Chr4g0001781, MtrunA17_Chr4g0001791, MtrunA17_Chr4g0001801, MtrunA17_Chr4g0001811, MtrunA17_Chr4g0001861, MtrunA17_Chr4g0004691, MtrunA17_Chr4g0004701, MtrunA17_Chr4g0005941, MtrunA17_Chr4g0010311, MtrunA17_Chr4g0010331, MtrunA17_Chr4g0010351, MtrunA17_Chr4g0010361, MtrunA17_Chr4g0053081, MtrunA17_Chr4g0053091, MtrunA17_Chr4g0053111, MtrunA17_Chr6g0463331, MtrunA17_Chr6g0467861, MtrunA17_Chr7g0224121, MtrunA17_Chr7g0252771, MtrunA17_Chr7g0253501, MtrunA17_Chr7g0253521, MtrunA17_Chr7g0253531, MtrunA17_Chr8g0353901, MtrunA17_Chr8g0354371, MtrunA17_Chr8g0359251, MtrunA17_Chr8g0371821, MtrunA17_Chr8g0371851, MtrunA17_Chr3g0113181, MtrunA17_Chr5g0436621, MtrunA17_Chr7g0224131, MtrunA17_Chr1g0178171, MtrunA17_Chr2g0312921, MtrunA17_Chr4g0044581, MtrunA17_Chr4g0053021, MtrunA17_Chr4g0053031, MtrunA17_Chr4g0053241, MtrunA17_Chr4g0053331, MtrunA17_Chr6g0487981, MtrunA17_Chr8g0344401, MtrunA17_Chr8g0389361, MtrunA17_Chr4g0002661, MtrunA17_Chr4g0002961, MtrunA17_Chr8g0364241, MtrunA17_Chr4g0028321, MtrunA17_Chr4g0035921, MtrunA17_Chr5g0405001, MtrunA17_Chr8g0372251, MtrunA17_Chr2g0292971, MtrunA17_Chr3g0079821, MtrunA17_Chr4g0051541, MtrunA17_Chr4g0051551, MtrunA17_Chr5g0411071

Pathway name: phenylpropanoid biosynthesis

Identifier: PWY-361
Synonyms: monolignol biosynthesis; monolignols biosynthesis; lignin biosynthesis
Pathway class: Lignin Biosynthesis; Secondary Cell Wall
Linked pathways: NADPH -> (S)-malate + NADP+ => pyruvate + CO2 + NADPH; sinapaldehyde -> ferulate and sinapate biosynthesis; coniferaldehyde -> monolignol glucosides biosynthesis -> ferulate and sinapate biosynthesis; 4-coumarate -> phenylpropanoid biosynthesis, initial reactions
Evidence in the reference record: experimental
References: PMID 14503002, 11960740

Summary (from the reference record of this pathway):
Lignin is a three dimensional polymer of phenylpropanoid alcohols (monolignols). Lignin is always associated with cell wall cellulose and hemicellulose, and provides mechanical rigidity to plant-supporting and plant-conducting tissues. There are three monolignols, p-coumaryl alcohol, coniferyl alcohol, and sinapyl alcohol. The relative amounts of these monolignols found in lignin show plant specificity. Gymnosperm lignins contain mainly coniferyl alcohol, angiosperm lignins contain both coniferyl alcohol and sinapyl alcohol, whereas all three types of monolignols are found within lignins of grasses. The transport of monolignols to the cell wall and their lignification to lignin is poorly understood. These events possibly involve glucosylation. Lignification is possibly catalyzed by peroxidase. In the past decade, the lignin biosynthesis pathway has been redrawn several times based on new genetic and biochemical evidences. The pathway depicted here only illustrates the major routes to lignin monomers.
